Taurine and hypotaurine metabolism in unclassified Ruminococcaceae (metagenomic species pangenome msp_1438)
Subsystem of Gut microbiome atlas model msp_1438, a genome-scale metabolic model of unclassified Ruminococcaceae (metagenomic species pangenome msp_1438). It holds 3 reactions.
The model file names no subsystems; reactions are grouped by the subsystem or pathway that their identifiers have in BiGG, VMH, KEGG or MetaCyc, so a group may be only a fragment of its pathway.

1. Acetyl-CoA:orthophosphate acetyltransferase, EC 2.3.1.8
   Phosphate + Acetyl-CoA + H+ <-> CoA + Acetylphosphate  (cytosol)

2. ATP:acetate phosphotransferase, EC 2.7.2.1, 2.7.2.15
   ADP + Acetylphosphate -> ATP + Acetate + H+  (cytosol)

3. rxn01758
   H2O + NAD + 3-Sulfinoalanine -> NADH + H+ + L-Cysteate  (cytosol)